One subsystem of 2797506.3 (emmamglass/ProbioticsAndWomensHealth), a genome-scale metabolic model of Enterobacter dykesii: 4 reactions and 7 genes.
The model file names no subsystems; reactions are grouped by the subsystem or pathway that their identifiers have in BiGG, VMH, KEGG or MetaCyc, so a group may be only a fragment of its pathway.
Gene identifiers with a prefix, such as tro:trd_A0934, appear to be sequence matches in KEGG and can belong to other species.

reaction | equation | compartment | EC | gene rule | PMID
rxn03704 | 3-Vinylcatechol + O2 => 2-Hydroxy-6-oxoocta-2,4,7-trienoate + H+ | cytosol | 1.13.11.2 | tro:trd_A0934 | -
2-phenylacetamide hydro-lyase (nitrile-forming) | Benzyl cyanide + H2O <=> 2-Phenylacetamide | cytosol | 4.2.1.84 | rtg:NCTC13098_02418 or siw:GH266_10590 or kox:KOX_20500 | -
Nitrile hydratase | Vinyl cyanide + H2O <=> Acrylamide | cytosol | 4.2.1.84 | rtg:NCTC13098_02418 or siw:GH266_10590 or kox:KOX_20500 | -
Acrylamidase | Acrylamide + H2O => Acrylate + NH3 | cytosol | 3.5.1.4 | lagg:B0E33_10030 or lxl:KDY119_03100 or rtg:NCTC13098_02419 | -

Subsystem: Styrene degradation